Organism: Propioniciclava tarda. Proteins placed by automatic annotation (unreviewed entries).

Sub-pathway: glycine from L-serine
Step 1 of 1: glycine hydroxymethyltransferase (EC 2.1.2.1). Genes: glyA (ET996_09540, A0A4Q9KJK1)
  (6R)-5,10-methylene-5,6,7,8-tetrahydrofolate + glycine + H2O = (6S)-5,6,7,8-tetrahydrofolate + L-serine [RHEA:15481]

Pathway: glycine biosynthesis (amino-acid biosynthesis) in Propioniciclava tarda.
